FAD biosynthesis in Paraeggerthella hongkongensis

Class: Cofactor biosynthesis. Proteins placed by automatic annotation (unreviewed entries).

Sub-pathway: FAD from FMN
Step 1 of 1: FAD synthase (EC 2.7.7.2); riboflavin kinase (EC 2.7.1.26). Genes: ribF (DMP08_07445, A0A3N0BA78)
  FMN + ATP + H(+) = FAD + diphosphate [RHEA:17237]
  riboflavin + ATP = FMN + ADP + H(+) [RHEA:14357]
